Biotin biosynthesis in Rhodopirellula maiorica SM1

Class: Cofactor biosynthesis. Proteins placed by automatic annotation (unreviewed entries).

Sub-pathway: 7,8-diaminononanoate from 8-amino-7-oxononanoate (SAM route)
Step 1 of 1: adenosylmethionine--8-amino-7-oxononanoate transaminase (EC 2.6.1.62). Genes: bioA (RMSM_02031, M5S4E1)
  (8S)-8-amino-7-oxononanoate + S-adenosyl-L-methionine = S-adenosyl-4-methylsulfanyl-2-oxobutanoate + (7R,8S)-7,8-diammoniononanoate [RHEA:16861]

Sub-pathway: biotin from 7,8-diaminononanoate
Step 1 of 2: dethiobiotin synthase (EC 6.3.3.3). Genes: bioD (RMSM_01833, M5S4Y6)
  (7R,8S)-7,8-diammoniononanoate + CO2 + ATP = (4R,5S)-dethiobiotin + ADP + phosphate + 3 H(+) [RHEA:15805]
  (7R,8S)-8-amino-7-(carboxyamino)nonanoate + ATP = (4R,5S)-dethiobiotin + ADP + phosphate + H(+) [RHEA:63684]
Step 2 of 2: biotin synthase (EC 2.8.1.6). Genes: bioB (RMSM_05949, M5RCL1)
  (4R,5S)-dethiobiotin + (sulfur carrier)-SH + 2 reduced [2Fe-2S]-[ferredoxin] + 2 S-adenosyl-L-methionine = (sulfur carrier)-H + biotin + 2 5'-deoxyadenosine + 2 L-methionine + 2 oxidized [2Fe-2S]-[ferredoxin] [RHEA:22060]
